Organism: Lactuca sativa
Source: MapMan bin assignment (PLAZA 5.0)

Genes assigned to this bin (1):
- Lsat_1_v5_gn_5_95081

MapMan bin: Photosynthesis > photophosphorylation > photosystem II > photosynthetic acclimation > acclimation factor activities > acclimation factor (MPH2)
Identifier: 1.1.1.5.5.1
Parent bin: Photosynthesis > photophosphorylation > photosystem II > photosynthetic acclimation > acclimation factor activities
